Aminoacyl-tRNA synthetases in Methanothermococcus okinawensis IH1

Genome GCF_000179575.2 (Euryarchaeota); 22 of 26 orthologous groups present.

- AlaS, Alanyl-tRNA synthetase (COG0013; EC 6.1.1.7): METOK_RS05935 (WP_013867314.1, 905 aa)
  tRNA(Ala) + L-alanine + ATP = L-alanyl-tRNA(Ala) + AMP + diphosphate
- AsnS, Aspartyl/asparaginyl-tRNA synthetase (COG0017; EC 6.1.1.22): METOK_RS01140 (WP_013866411.1, 438 aa)
  tRNA(Asn) + L-asparagine + ATP = L-asparaginyl-tRNA(Asn) + AMP + diphosphate + H(+)
- ArgS, Arginyl-tRNA synthetase (COG0018; EC 6.1.1.19): METOK_RS05580 (WP_013867246.1, 578 aa)
  tRNA(Arg) + L-arginine + ATP = L-arginyl-tRNA(Arg) + AMP + diphosphate
- CysS, Cysteinyl-tRNA synthetase (COG0215; EC 6.1.1.16): METOK_RS03330 (WP_013866821.1, 476 aa)
  tRNA(Cys) + L-cysteine + ATP = L-cysteinyl-tRNA(Cys) + AMP + diphosphate
- GatA, Asp-tRNAAsn/Glu-tRNAGln amidotransferase A subunit or related amidase (COG0154; EC 6.3.5.7): METOK_RS02685 (WP_013866704.1, 431 aa)
  L-glutamyl-tRNA(Gln) + L-glutamine + ATP + H2O = L-glutaminyl-tRNA(Gln) + L-glutamate + ADP + phosphate + H(+)
- GatB, Asp-tRNAAsn/Glu-tRNAGln amidotransferase B subunit (COG0064): METOK_RS07420 (WP_013867602.1, 467 aa)
- GatC, Asp-tRNAAsn/Glu-tRNAGln amidotransferase C subunit (COG0721): METOK_RS06450 (WP_013867414.1, 79 aa)
- GRS1, Glycyl-tRNA synthetase (COG0423; EC 6.1.1.14): METOK_RS03130 (WP_013866782.1, 576 aa)
  tRNA(Gly) + glycine + ATP = glycyl-tRNA(Gly) + AMP + diphosphate
- HisS, Histidyl-tRNA synthetase (COG0124; EC 6.1.1.21): METOK_RS01150 (WP_013866413.1, 415 aa)
  tRNA(His) + L-histidine + ATP = L-histidyl-tRNA(His) + AMP + diphosphate + H(+)
- IleS, Isoleucyl-tRNA synthetase (COG0060; EC 6.1.1.5): METOK_RS07005 (WP_013867523.1, 1056 aa)
  tRNA(Ile) + L-isoleucine + ATP = L-isoleucyl-tRNA(Ile) + AMP + diphosphate
- LeuS, Leucyl-tRNA synthetase (COG0495; EC 6.1.1.4): METOK_RS00805 (WP_013866344.1, 976 aa)
  tRNA(Leu) + L-leucine + ATP = L-leucyl-tRNA(Leu) + AMP + diphosphate
- LysS, Lysyl-tRNA synthetase (class I) (COG1384; EC 6.1.1.6): METOK_RS00720 (WP_048057983.1, 539 aa)
  tRNA(Lys) + L-lysine + ATP = L-lysyl-tRNA(Lys) + AMP + diphosphate
- MetG, Methionyl-tRNA synthetase (COG0143; EC 6.1.1.10): METOK_RS07805 (WP_013867677.1, 691 aa)
  tRNA(Met) + L-methionine + ATP = L-methionyl-tRNA(Met) + AMP + diphosphate
- PheS, Phenylalanyl-tRNA synthetase alpha subunit (COG0016; EC 6.1.1.20): METOK_RS05280 (WP_013867186.1, 506 aa)
  tRNA(Phe) + L-phenylalanine + ATP = L-phenylalanyl-tRNA(Phe) + AMP + diphosphate + H(+)
- PheT, Phenylalanyl-tRNA synthetase beta subunit (COG0072; EC 6.1.1.20): METOK_RS03325 (WP_013866820.1, 558 aa)
  tRNA(Phe) + L-phenylalanine + ATP = L-phenylalanyl-tRNA(Phe) + AMP + diphosphate + H(+)
- ProS, Prolyl-tRNA synthetase (COG0442; EC 6.1.1.15): METOK_RS00810 (WP_013866345.1, 471 aa)
  tRNA(Pro) + L-proline + ATP = L-prolyl-tRNA(Pro) + AMP + diphosphate
- SerS, Seryl-tRNA synthetase (COG0172; EC 6.1.1.11): METOK_RS06585 (WP_013867442.1, 518 aa)
  (1) tRNA(Ser) + L-serine + ATP = L-seryl-tRNA(Ser) + AMP + diphosphate + H(+). (2) tRNA(Sec) + L-serine + ATP = L-seryl-tRNA(Sec) + AMP + diphosphate + H(+)
- SepRS, O-phosphoseryl-tRNA(Cys) synthetase (COG2024; EC 6.1.1.27): METOK_RS05010 (WP_013867135.1, 539 aa)
  tRNA(Cys) + O-phospho-L-serine + ATP = O-phospho-L-seryl-tRNA(Cys) + AMP + diphosphate
- TrpS, Tryptophanyl-tRNA synthetase (COG0180; EC 6.1.1.2): METOK_RS00030 (WP_013866190.1, 360 aa)
  tRNA(Trp) + L-tryptophan + ATP = L-tryptophyl-tRNA(Trp) + AMP + diphosphate + H(+)
- TyrS, Tyrosyl-tRNA synthetase (COG0162; EC 6.1.1.1): METOK_RS00090 (WP_013866201.1, 316 aa)
  tRNA(Tyr) + L-tyrosine + ATP = L-tyrosyl-tRNA(Tyr) + AMP + diphosphate + H(+)
- ThrS, Threonyl-tRNA synthetase (COG0441; EC 6.1.1.3): METOK_RS04355 (WP_013867008.1, 631 aa)
  tRNA(Thr) + L-threonine + ATP = L-threonyl-tRNA(Thr) + AMP + diphosphate + H(+)
- ValS, Valyl-tRNA synthetase (COG0525; EC 6.1.1.9): METOK_RS01655 (WP_013866511.1, 885 aa)
  tRNA(Val) + L-valine + ATP = L-valyl-tRNA(Val) + AMP + diphosphate
Not found in this genome: AspS (COG0173), GlyS (COG0751), GlyQ (COG0752), LysU (COG1190)
